One subsystem of ecModel_batch_curated (Yeast-Species-GEMs, ec_Tetrapisispora_phaffii_GEM), a genome-scale metabolic model of Tetrapisispora phaffii: 36 reactions and 19 genes.

1. aldehyde dehydrogenase (acetylaldehyde, NAD), EC 1.2.1.5
   acetaldehyde + H2O + NAD => acetate + 2 H+ + NADH  (mitochondrion)
   Genes: G8C0X1_TETPH

2. aldehyde dehydrogenase (acetylaldehyde, NADP), EC 1.2.1.5
   acetaldehyde + H2O + NADP(+) => acetate + 2 H+ + NADPH  (mitochondrion)
   Genes: G8C0X1_TETPH

3. aldehyde dehydrogenase (indole-3-acetaldehyde, NAD), EC 1.2.1.5
   H2O + indol-3-ylacetaldehyde + NAD => 2 H+ + indole-3-acetate + NADH  (mitochondrion)
   Genes: G8C0X1_TETPH

4. aldehyde dehydrogenase (indole-3-acetaldehyde, NADP), EC 1.2.1.5
   H2O + indol-3-ylacetaldehyde + NADP(+) => 2 H+ + indole-3-acetate + NADPH  (mitochondrion)
   Genes: G8C0X1_TETPH

5. Aminobutyraldehyde dehydrogenase, EC 1.2.1.5
   4-aminobutanal + H2O + NAD => gamma-aminobutyrate + 2 H+ + NADH  (mitochondrion)
   Genes: G8C0X1_TETPH

6. L-tryptophan:oxygen 2,3-oxidoreductase (decyclizing), EC 1.13.11.52
   L-tryptophan + oxygen => N-formyl-L-kynurenine  (cytoplasm)
   Genes: G8BP92_TETPH

7. N-formyl-L-kynurenine amidohydrolase, EC 3.5.1.9
   H2O + N-formyl-L-kynurenine => formate + H+ + L-kynurenine  (cytoplasm)
   Genes: G8BSQ6_TETPH

8. kynurenine 3-monooxygenase, EC 1.14.13.9
   H+ + L-kynurenine + NADPH + oxygen => 3-hydroxy-L-kynurenine + H2O + NADP(+)  (cytoplasm)
   Genes: G8BZ67_TETPH

9. 3-hydroxy-L-kynurenine hydrolase (No1)
   3-hydroxy-L-kynurenine + H2O + 7.9365e-05 prot_G8BZY2 => 3-hydroxyanthranilate + L-alanine  (cytoplasm)
   Genes: G8BZY2_TETPH

10. 3-hydroxyanthranilate 3,4-dioxygenase (No1)
   3-hydroxyanthranilate + oxygen + 1.1111e-05 prot_G8BNT6 => 2-amino-3-carboxymuconate-6-semialdehyde + H+  (cytoplasm)
   Genes: G8BNT6_TETPH

11. kynurenine aminotransferase (reversible), EC 2.6.1.7
   L-alanine + kynurenic acid => L-kynurenine + pyruvate  (cytoplasm)
   Genes: G8C1T4_TETPH

12. kynurenine aminotransferase, EC 2.6.1.7
   L-kynurenine + pyruvate => L-alanine + kynurenic acid  (cytoplasm)
   Genes: G8C1T4_TETPH

13. kynureninase (No1)
   H2O + L-kynurenine + 0.0012077 prot_G8BZY2 => anthranilate + H+ + L-alanine  (cytoplasm)
   Genes: G8BZY2_TETPH

14. aldehyde dehydrogenase (acetaldehyde, NADP), EC 1.2.1.4
   acetaldehyde + H2O + NADP(+) => acetate + 2 H+ + NADPH  (cytoplasm)
   Genes: G8C0X1_TETPH

15. aldehyde dehydrogenase (indole-3-acetaldehyde, NADP), EC 1.2.1.4
   H2O + indol-3-ylacetaldehyde + NADP(+) => 2 H+ + indole-3-acetate + NADPH  (cytoplasm)
   Genes: G8C0X1_TETPH

16. N-formyltyrosine oxidase, EC 1.14.14.-
   H+ + 2 N-formyl-L-tyrosine + NADPH => N,N'-diformyldityrosine + NADP(+)  (cytoplasm)
   Genes: G8BTS5_TETPH and G8BTS4_TETPH

17. phytoceramidase, EC 1.14.14.-
   cerotic acid + phytosphingosine => ceramide-2 (C26)  (endoplasmic reticulum)
   Genes: G8BTS5_TETPH

18. catalase (arm)
   2 hydrogen peroxide => pmet_r_0255  (cytoplasm)
   Genes: G8C2G3_TETPH or G8C0A9_TETPH or G8BYJ8_TETPH

19. catalase (No1)
   pmet_r_0255 + 2.2222e-09 prot_G8C2G3 => 2 H2O + oxygen  (cytoplasm)
   Genes: G8C2G3_TETPH

20. catalase (No2)
   pmet_r_0255 + 2.2222e-09 prot_G8C0A9 => 2 H2O + oxygen  (cytoplasm)
   Genes: G8C0A9_TETPH

21. catalase (No3)
   pmet_r_0255 + 2.2222e-09 prot_G8BYJ8 => 2 H2O + oxygen  (cytoplasm)
   Genes: G8BYJ8_TETPH

22. catalase (No1)
   2 hydrogen peroxide [peroxisome] + 2.2222e-09 prot_G8BRE9 [cytoplasm] => 2 H2O [peroxisome] + oxygen [peroxisome]
   Genes: G8BRE9_TETPH

23. 2-aminoadipate transaminase, EC 2.6.1.39, 2.6.1.57, 2.6.1.7
   2-oxoadipic acid + L-glutamate => 2-oxoglutarate + L-2-aminoadipate  (cytoplasm)
   Genes: G8BN12_TETPH or G8BT02_TETPH or G8C1T4_TETPH

24. phenylalanine transaminase, EC 2.6.1.39, 2.6.1.57
   2-oxoglutarate + L-phenylalanine => keto-phenylpyruvate + L-glutamate  (cytoplasm)
   Genes: G8BT02_TETPH

25. phenylalanine transaminase (reversible), EC 2.6.1.39, 2.6.1.57
   keto-phenylpyruvate + L-glutamate => 2-oxoglutarate + L-phenylalanine  (cytoplasm)
   Genes: G8BT02_TETPH

26. tryptophan transaminase, EC 2.6.1.39, 2.6.1.57
   2-oxoglutarate + L-tryptophan => indole-3-pyruvate + L-glutamate  (cytoplasm)
   Genes: G8BT02_TETPH

27. tyrosine transaminase, EC 2.6.1.39, 2.6.1.57
   3-(4-hydroxyphenyl)pyruvate + L-glutamate => 2-oxoglutarate + L-tyrosine  (cytoplasm)
   Genes: G8BT02_TETPH

28. 2-aminoadipate transaminase (reversible), EC 2.6.1.39, 2.6.1.57, 2.6.1.7
   2-oxoglutarate + L-2-aminoadipate => 2-oxoadipic acid + L-glutamate  (cytoplasm)
   Genes: G8BN12_TETPH or G8BT02_TETPH or G8C1T4_TETPH

29. tyrosine transaminase (reversible), EC 2.6.1.39, 2.6.1.57
   2-oxoglutarate + L-tyrosine => 3-(4-hydroxyphenyl)pyruvate + L-glutamate  (cytoplasm)
   Genes: G8BT02_TETPH

30. acetyl-CoA C-acetyltransferase, EC 2.3.1.9
   2 acetyl-CoA => acetoacetyl-CoA + coenzyme A  (cytoplasm)
   Genes: G8BRG0_TETPH

31. acetyl-CoA C-acetyltransferase (reversible), EC 2.3.1.9
   acetoacetyl-CoA + coenzyme A => 2 acetyl-CoA  (cytoplasm)
   Genes: G8BRG0_TETPH

32. acetyl-CoA C-acetyltransferase, EC 2.3.1.9
   2 acetyl-CoA => acetoacetyl-CoA + coenzyme A  (mitochondrion)
   Genes: G8BRG0_TETPH

33. acetyl-CoA C-acetyltransferase (reversible), EC 2.3.1.9
   acetoacetyl-CoA + coenzyme A => 2 acetyl-CoA  (mitochondrion)
   Genes: G8BRG0_TETPH

34. glycine-cleavage complex (lipoamide) (No1)
   dihydrolipoamide [mitochondrion] + NAD [mitochondrion] + 3.0899e-07 prot_G8BS75 [cytoplasm] + 3.0899e-07 prot_G8BMV8 [cytoplasm] + 3.0899e-07 prot_G8BV36 [cytoplasm] => H+ [mitochondrion] + lipoamide [mitochondrion] + NADH [mitochondrion]
   Genes: G8BMV8_TETPH and G8BS75_TETPH and G8BV36_TETPH

35. oxoglutarate dehydrogenase (lipoamide) (No1)
   2-oxoglutarate [mitochondrion] + H+ [mitochondrion] + lipoamide [mitochondrion] + 4.2801e-07 prot_G8BS75 [cytoplasm] + 4.2801e-07 prot_G8BMV8 [cytoplasm] + 4.2801e-07 prot_G8BV36 [cytoplasm] => carbon dioxide [mitochondrion] + S(8)-succinyldihydrolipoamide [mitochondrion]
   Genes: G8BMV8_TETPH and G8BS75_TETPH and G8BV36_TETPH

36. oxoglutarate dehydrogenase (dihydrolipoamide S-succinyltransferase) (No1)
   coenzyme A [mitochondrion] + S(8)-succinyldihydrolipoamide [mitochondrion] + 3.0899e-07 prot_G8BS75 [cytoplasm] + 3.0899e-07 prot_G8BMV8 [cytoplasm] + 3.0899e-07 prot_G8BV36 [cytoplasm] => dihydrolipoamide [mitochondrion] + succinyl-CoA [mitochondrion]
   Genes: G8BMV8_TETPH and G8BS75_TETPH and G8BV36_TETPH

Genes: G8BN12_TETPH, G8BT02_TETPH, G8C1T4_TETPH, G8BRG0_TETPH, G8C0X1_TETPH, G8BZ67_TETPH, G8BP92_TETPH, G8BSQ6_TETPH, G8BTS5_TETPH, G8BTS4_TETPH, G8BZY2_TETPH, G8BNT6_TETPH, G8C2G3_TETPH, G8C0A9_TETPH, G8BYJ8_TETPH, G8BRE9_TETPH, G8BMV8_TETPH, G8BS75_TETPH, G8BV36_TETPH

Subsystem: Tryptophan metabolism